One subsystem of AGORA2 Lactobacillus johnsonii ERR2221205, a genome-scale metabolic model of Lactobacillus johnsonii ERR2221205, version 2.01: 5 reactions and 2 genes.
Reactions are grouped by the subsystem they have in other AGORA2 strains.

reaction | equation | compartment | EC | gene rule | PMID
1-deoxy-D-xylulose 5-phosphate synthase | Glyceraldehyde 3-phosphate + H+ + Pyruvate -> CO2 + 1-deoxy-D-xylulose 5-phosphate | cytoplasm | 4.1.3.37 | ERR2221205.contigs.RAST.CDS.1188 | -
geranylgeranyltranstransferase | 2-trans,6-trans,10-trans-geranylgeranyl diphosphate(3-) + Isopentenyl diphosphate -> all-trans-Pentaprenyl diphosphate + Diphosphate | cytoplasm | 2.5.1.81 | ERR2221205.contigs.RAST.CDS.1190 | -
trans-pentaprenyltranstransferase | Isopentenyl diphosphate + all-trans-Pentaprenyl diphosphate -> all-trans-Hexaprenyl diphosphate + Diphosphate | cytoplasm | 2.5.1.90 | ERR2221205.contigs.RAST.CDS.1190 | -
trans-hexaprenyltranstransferase | all-trans-Hexaprenyl diphosphate + Isopentenyl diphosphate -> all-trans-Heptaprenyl diphosphate + Diphosphate | cytoplasm | 2.5.1.30 | ERR2221205.contigs.RAST.CDS.1190 and unknown gene | -
all-trans-Heptaprenyltransferase | all-trans-Heptaprenyl diphosphate + Isopentenyl diphosphate -> all-trans-Octaprenyl diphosphate + Diphosphate | cytoplasm | 2.5.1.90 | - | -

Subsystem: Terpenoid backbone biosynthesis